Base excision repair - Enterocloster bolteae
KEGG pathway cbol03410
Organism: Enterocloster bolteae (Prokaryotes > Bacteria > Clostridia > Enterocloster)
The steps and any description are KEGG's general ones. This genome's genes are matched to them by orthology.
Class: Genetic Information Processing > Replication and repair

Base excision repair (BER) is the predominant DNA damage repair pathway for the processing of small base lesions, derived from oxidation and alkylation damages. BER is normally defined as DNA repair initiated by lesion-specific DNA glycosylases and completed by either of the two sub-pathways: short-patch BER where only one nucleotide is replaced and long-patch BER where 2-13 nucleotides are replaced. Each sub-pathway of BER relies on the formation of protein complexes that assemble at the site of the DNA lesion and facilitate repair in a coordinated fashion. This process of complex formation appears to provide an increase in specificity and efficiency to the BER pathway, thereby facilitating the maintenance of genome integrity by preventing the accumulation of highly toxic repair intermediates.

Genes:
  CGC65_17710: 3-methyladenine DNA glycosylase [K03660; EC 3.2.2.-, 4.2.99.18]
  CGC65_24825: endonuclease III [K10773; EC 3.2.2.-, 4.2.99.18]
  nth (CGC65_27065): endonuclease III [K10773; EC 3.2.2.-, 4.2.99.18]
  CGC65_21290: uracil-DNA glycosylase [K03648; EC 3.2.2.27]
  mutY (CGC65_18080): A/G-specific adenine glycosylase [K03575; EC 3.2.2.31]
  CGC65_10115: DNA-3-methyladenine glycosylase I [K01246; EC 3.2.2.20]
  xth (CGC65_28600): exodeoxyribonuclease III [K01142; EC 3.1.11.2]
  CGC65_30580: deoxyribonuclease IV [K01151; EC 3.1.21.2]
  CGC65_15700: DNA polymerase I [K02335; EC 2.7.7.7]
  recJ (CGC65_05255): single-stranded-DNA-specific exonuclease RecJ [K07462; EC 3.1.-.-]
  CGC65_01000: NAD-dependent DNA ligase LigA [K01972; EC 6.5.1.2]
  CGC65_11445: NAD-dependent DNA ligase LigA [K01972; EC 6.5.1.2]
